(R)-mevalonate biosynthesis in Cucurbita moschata

Class: Metabolic intermediate biosynthesis. Proteins placed by automatic annotation (unreviewed entries).

Sub-pathway: (R)-mevalonate from acetyl-CoA
Step 2 of 3: hydroxymethylglutaryl-CoA synthase (EC 2.3.3.10). Genes: LOC111431190 (A0A6J1E6B9), LOC111444682 (A0A6J1FE30)
  acetoacetyl-CoA + acetyl-CoA + H2O = (3S)-3-hydroxy-3-methylglutaryl-CoA + CoA + H(+) [RHEA:10188]
Step 3 of 3: hydroxymethylglutaryl-CoA reductase (NADPH) (EC 1.1.1.34). Genes: LOC111435117 (A0A6J1EJQ3), LOC111448960 (A0A6J1FYQ4), LOC111450384 (A0A6J1G3A4), LOC111451663 (A0A6J1G7U3), LOC111455316 (A0A6J1GMH2)
  (R)-mevalonate + 2 NADP(+) + CoA = (3S)-3-hydroxy-3-methylglutaryl-CoA + 2 NADPH + 2 H(+) [RHEA:15989]
